AGORA2 Lysinibacillus fusiformis ZC1: Folate metabolism
Organism: Lysinibacillus fusiformis ZC1
29 reactions and 41 genes.
Reactions are grouped by the subsystem they have in other AGORA2 strains.

- chorismate + L-glutamine => 4-amino-4-deoxychorismate + L-glutamate in the cytoplasm. 4-amino-4-deoxychorismate synthase (EC 2.6.1.85), encoded by 714961.3.2299_21.peg or 714961.3.2300_22.peg. MetaNetX MNXR30623.
- 4-amino-4-deoxychorismate => 4-Aminobenzoate + H+ + Pyruvate in the cytoplasm. 4-aminobenzoate synthase (EC 4.1.3.38), encoded by 714961.3.2298.peg. MetaNetX MNXR467.
- 2-Amino-4-hydroxy-6-hydroxymethyl-7,8-dihydropteridine + 4-Aminobenzoate => Dihydropteroate + H2O in the cytoplasm. dihydropteroate synthase (EC 2.5.1.15), encoded by WP_004229126.1 or BFZC1_RS11165 or WP_004232653.1. MetaNetX MNXR1587.
- ATP + Dihydropteroate + L-glutamate => ADP + 7,8-Dihydrofolate + H+ + phosphate in the cytoplasm. dihydrofolate synthase (EC 6.3.2.12), encoded by 714961.3.1241_11_19.peg or 714961.3.1242_11_19.peg. MetaNetX MNXR32670.
- 7,8-Dihydrofolate + NADP+ <=> Folate + NADPH in the cytoplasm. dihydrofolate reductase (EC 1.5.1.3), encoded by BFZC1_RS02415 or WP_004230222.1 or BFZC1_RS13625. MetaNetX MNXR2269.
- 7,8-Dihydrofolate + H+ + NADPH <=> NADP+ + 5,6,7,8-Tetrahydrofolate in the cytoplasm. Dihydrofolate Reductase (EC 1.5.1.3), encoded by 714961.3.2807_12.peg or 714961.3.497_12.peg. Rhea 15012; KEGG R00939; MetaNetX MNXR97401.
- 5-formyltetrahydrofolate(2-) + L-glutamate <=> H+ + N-Formyl-L-glutamate + 5,6,7,8-Tetrahydrofolate in the cytoplasm. 5-Formyltetrahydrofolate:L-glutamate N-formiminotransferase, encoded by WP_004227555.1 or WP_004227390.1 or WP_004227554.1 or BFZC1_RS07795 or BFZC1_RS07420.
- ATP + L-glutamate + 5,6,7,8-Tetrahydrofolate => ADP + H+ + phosphate + Tetrahydrofolyl-[Glu](2) in the cytoplasm. TetrahydrofolateL-glutamate gamma-ligase (ADP-forming) (EC 6.3.2.17), encoded by 714961.3.1241_11_19.peg or 714961.3.1242_11_19.peg. MetaNetX MNXR82872.
- ATP + Formate + 5,6,7,8-Tetrahydrofolate => 10-Formyltetrahydrofolate + ADP + phosphate in the cytoplasm. Formate-Tetrahydrofolate Ligase (EC 6.3.2.17), encoded by BFZC1_RS03865 or WP_004269398.1. MetaNetX MNXR2319.
- 10-Formyltetrahydrofolate + ATP + 4 L-glutamate => 10-formyltetrahydrofolate-[Glu](5) + ADP + 3 H2O + H+ + phosphate in the cytoplasm. Folylpolyglutamate Synthetase (10Fthf) (EC 6.3.2.17), encoded by (BFZC1_RS06020 or BFZC1_RS06025) and (BFZC1_RS06025 or BFZC1_RS06020). MetaNetX MNXR81305.
- H2O + 5,10-Methenyltetrahydrofolate <=> 10-Formyltetrahydrofolate + H+ in the cytoplasm. Methenyltetrahydrofolate Cyclohydrolase (EC 3.5.4.9), encoded by WP_004269398.1 or BFZC1_RS03865 or (BFZC1_RS16285 and BFZC1_RS16285). Rhea 23703; KEGG R01655; MetaNetX MNXR101748.
- 5-Formiminotetrahydrofolate + L-glutamate <=> N-Formimidoyl-L-glutamate + H+ + 5,6,7,8-Tetrahydrofolate in the cytoplasm. Glutamate formiminotransferase (EC 2.1.2.5) @ Glutamate formyltransferase, encoded by WP_004227390.1 or WP_004227554.1 or WP_004227555.1 or BFZC1_RS07795 or BFZC1_RS07420. MetaNetX MNXR32839.
- Glycine + NAD+ + 5,6,7,8-Tetrahydrofolate => CO2 + 5,10-Methylenetetrahydrofolate + NADH + Ammonium in the cytoplasm. Glycine Cleavage System (EC 2.1.2.10), encoded by BFZC1_RS04275 or WP_004225729.1. MetaNetX MNXR83036.
- 5-Methyltetrahydrofolate + NADP+ <=> 2 H+ + 5,10-Methylenetetrahydrofolate + NADPH in the cytoplasm. methylenetetrahydrofolate reductase NADPH2 (EC 1.5.1.20), encoded by BFZC1_RS00580. MetaNetX MNXR3645.
- 5,10-Methylenetetrahydrofolate + NADP+ <=> 5,10-Methenyltetrahydrofolate + NADPH in the cytoplasm. Methylenetetrahydrofolate Dehydrogenase (NADP) (EC 1.5.1.5), encoded by BFZC1_RS16285 and BFZC1_RS16285. Rhea 22815; KEGG R01220; MetaNetX MNXR101749.
- 5-formyltetrahydrofolate(2-) + H+ <=> H2O + 5,10-Methenyltetrahydrofolate in the cytoplasm. aminomethyltransferase, encoded by BFZC1_RS04275 or WP_004225729.1. MetaNetX MNXR2272.
- N2-Formyl-N1-(5-phospho-D-ribosyl)glycinamide + 2 H+ + 5,6,7,8-Tetrahydrofolate <=> N1-(5-Phospho-D-ribosyl)glycinamide + H2O + 5,10-Methenyltetrahydrofolate in the cytoplasm. rxn03005, encoded by WP_004225729.1 or BFZC1_RS04275.
- 2-Amino-4-hydroxy-6-hydroxymethyl-7,8-dihydropteridine diphosphate + 4-Aminobenzoate => Dihydropteroate + Diphosphate in the cytoplasm. dihydropteroate synthase (EC 2.5.1.15), encoded by 714961.3.2297.peg. MetaNetX MNXR69004.
- 7,8-dihydroneopterin 3-triphosphate(4-) + 3 H2O => Dihydroneopterin + 2 H+ + 3 phosphate in the cytoplasm. alkaline phosphatase (Dihydroneopterin) (EC 3.1.3.1), encoded by WP_004231661.1 or BFZC1_RS08975 or WP_004228097.1 or WP_004232395.1. MetaNetX MNXR603.
- Dihydroneopterin => 2-Amino-4-hydroxy-6-hydroxymethyl-7,8-dihydropteridine + glycolaldehyde in the cytoplasm. dihydroneopterin aldolase (EC 4.1.2.25), encoded by 714961.3.2296_7.peg. MetaNetX MNXR1567.
- 2-Amino-4-hydroxy-6-hydroxymethyl-7,8-dihydropteridine + ATP => 2-Amino-4-hydroxy-6-hydroxymethyl-7,8-dihydropteridine diphosphate + AMP + H+ in the cytoplasm. 2-amino-4-hydroxy-6-hydroxymethyldihydropteridine diphosphokinase (EC 2.7.6.3), encoded by 714961.3.2295.peg. MetaNetX MNXR55638.
- meso-2,6-Diaminoheptanedioate + H2O + NADP+ <=> H+ + L-2-Amino-6-oxopimelate + NADPH + Ammonium in the cytoplasm. Meso-diaminopimelate D-dehydrogenase (EC 1.4.1.16), encoded by 714961.3.3915.peg. MetaNetX MNXR93769.
- 7,8-dihydroneopterin 3-triphosphate(4-) + H2O => Dihydroneopterin monophosphate + H+ + Diphosphate in the cytoplasm. Dihydroneopterin triphosphate pyrophosphatase (EC 3.6.1.-), no gene assigned. MetaNetX MNXR1717.
- Dihydroneopterin monophosphate + H2O => Dihydroneopterin + phosphate in the cytoplasm. Dihydroneopterin monophosphate dephosphorylase (EC 3.6.1.-), no gene assigned. MetaNetX MNXR1716.
- 5-formyltetrahydrofolate(2-) + ATP => ADP + 5,10-Methenyltetrahydrofolate + phosphate in the cytoplasm. 5-Formethyltetrahydrofolate Cyclo-Ligase (EC 6.3.3.2), encoded by BFZC1_RS15975 or WP_004231015.1. Rhea 10491; KEGG R02301; MetaNetX MNXR99668.
- GTP + H2O => Formamidopyrimidine nucleoside triphosphate in the cytoplasm. GTP 7, 8-8, 9-Dihydrolase (EC 3.5.4.16), encoded by BFZC1_RS20150 or WP_004225722.1 or BFZC1_RS15100 or BFZC1_RS04255 or WP_004230685.1. MetaNetX MNXR2834.
- Formamidopyrimidine nucleoside triphosphate + H2O => 2,5-Diaminopyrimidine nucleoside triphosphate + Formate + H+ in the cytoplasm. Formamidopyrimidine Nucleoside Triphosphate 7, 8-8, 9-Dihydrolase (EC 3.5.4.16), encoded by BFZC1_RS20150 or WP_004230685.1 or BFZC1_RS04255 or BFZC1_RS15100 or WP_004225722.1. MetaNetX MNXR85297.
- 2,5-Diaminopyrimidine nucleoside triphosphate => 2,5-Diamino-6-(5-triphosphoryl-3,4-trihydroxy-2-oxopentyl)- amino-4-oxopyrimidine in the cytoplasm. GTP 7, 8-8, 9-Dihydrolase (EC 3.5.4.16), encoded by BFZC1_RS20150 or BFZC1_RS04255 or WP_004230685.1 or WP_004225722.1 or BFZC1_RS15100. MetaNetX MNXR74388.
- 7,8-dihydroneopterin 3-triphosphate(4-) + H2O => 2,5-Diamino-6-(5-triphosphoryl-3,4-trihydroxy-2-oxopentyl)- amino-4-oxopyrimidine in the cytoplasm. 2-Amino-4-Hydroxy-6- (Erythro-1, 2, 3-Trihydroxypropyl) Dihydropteridine Triphosphate 7, 8-8, 9-Dihydrolase (EC 3.5.4.16), encoded by BFZC1_RS20150 or WP_004230685.1 or BFZC1_RS04255 or BFZC1_RS15100 or WP_004225722.1. MetaNetX MNXR74304.

Genes: WP_004227555.1, WP_004227390.1, WP_004227554.1, BFZC1_RS07795, BFZC1_RS07420, 714961.3.2298.peg, 714961.3.2299_21.peg, 714961.3.2300_22.peg, WP_004231661.1, BFZC1_RS08975, WP_004228097.1, WP_004232395.1, 714961.3.3915.peg, BFZC1_RS02415, WP_004230222.1, BFZC1_RS13625, 714961.3.2807_12.peg, 714961.3.497_12.peg, 714961.3.1241_11_19.peg, 714961.3.1242_11_19.peg, 714961.3.2296_7.peg, WP_004229126.1, BFZC1_RS11165, WP_004232653.1, 714961.3.2297.peg, BFZC1_RS04275, WP_004225729.1, BFZC1_RS06020, BFZC1_RS06025, BFZC1_RS15975, WP_004231015.1, BFZC1_RS03865, WP_004269398.1, 714961.3.2295.peg, BFZC1_RS00580, BFZC1_RS16285, BFZC1_RS20150, WP_004225722.1, BFZC1_RS15100, BFZC1_RS04255, WP_004230685.1